Protein biosynthesis > organelle machinery > plastidial ribosome > large ribosomal subunit proteome > component psRPL24
Arabidopsis thaliana, MapMan bin assignment (PLAZA 5.0)

Identifier: 17.7.2.1.22
Parent bin: Protein biosynthesis > organelle machinery > plastidial ribosome > large ribosomal subunit proteome

Genes assigned to this bin (1):
- RPL24 (Translation protein SH3-like family protein)
